A KEGG organism pathway
Organism: Roseateles sp. DAIF2 (Prokaryotes > Bacteria > Betaproteobacteria > Roseateles)
Projected from a reference pathway through KEGG orthologs, so not all of it need apply to this organism.

Reactions:
  O-1-Alk-1-enyl-2-acyl-sn-glycero-3-phosphoethanolamine => 1-(1-Alkenyl)-sn-glycero-3-phosphoethanolamine. O-1-Alk-1-enyl-2-acyl-sn-glycero-3-phosphoethanolamine + H2O <=> 1-(1-Alkenyl)-sn-glycero-3-phosphoethanolamine + Carboxylate (R07379, EC 3.1.1.4). Catalysed by phospholipase A1/A2: G8A07_12375.
  O-1-Alk-1-enyl-2-acyl-sn-glycero-3-phosphoethanolamine => 1-Alkenyl-2-acylglycerol. O-1-Alk-1-enyl-2-acyl-sn-glycero-3-phosphoethanolamine + H2O <=> 1-Alkenyl-2-acylglycerol + Ethanolamine phosphate (R07381, EC 3.1.4.3). Catalysed by phospholipase C: G8A07_02275.
  1-Radyl-2-acyl-sn-glycero-3-phosphocholine => 1-Organyl-2-lyso-sn-glycero-3-phosphocholine. 1-Radyl-2-acyl-sn-glycero-3-phosphocholine + H2O <=> 1-Organyl-2-lyso-sn-glycero-3-phosphocholine + Carboxylate (R07387, EC 3.1.1.4). Catalysed by phospholipase A1/A2: G8A07_12375.

Name of this pathway: Ether lipid metabolism - Roseateles sp. DAIF2
KEGG pathway kia00565
Class: Metabolism > Lipid metabolism
